L-lysine biosynthesis via DAP pathway in Brachybacterium vulturis

Class: Amino-acid biosynthesis. Proteins placed by automatic annotation (unreviewed entries).

Sub-pathway: (S)-tetrahydrodipicolinate from L-aspartate
Step 1 of 4: aspartate kinase (EC 2.7.2.4). Genes: CFK38_04410 (A0A291GLA1)
  L-aspartate + ATP = 4-phospho-L-aspartate + ADP [RHEA:23776]
Step 2 of 4: aspartate-semialdehyde dehydrogenase (EC 1.2.1.11). Genes: asd (CFK38_04415, A0A291GKV0)
  L-aspartate 4-semialdehyde + phosphate + NADP(+) = 4-phospho-L-aspartate + NADPH + H(+) [RHEA:24284]
Step 3 of 4: 4-hydroxy-tetrahydrodipicolinate synthase (EC 4.3.3.7). Genes: dapA (CFK38_14250, A0A291GR88)
  L-aspartate 4-semialdehyde + pyruvate = (2S,4S)-4-hydroxy-2,3,4,5-tetrahydrodipicolinate + H2O + H(+) [RHEA:34171]
Step 4 of 4: 4-hydroxy-tetrahydrodipicolinate reductase (EC 1.17.1.8). Genes: dapB (CFK38_14285, A0A291GQU1)
  (S)-2,3,4,5-tetrahydrodipicolinate + NAD(+) + H2O = (2S,4S)-4-hydroxy-2,3,4,5-tetrahydrodipicolinate + NADH + H(+) [RHEA:35323]
  (S)-2,3,4,5-tetrahydrodipicolinate + NADP(+) + H2O = (2S,4S)-4-hydroxy-2,3,4,5-tetrahydrodipicolinate + NADPH + H(+) [RHEA:35331]

Sub-pathway: DL-2,6-diaminopimelate from (S)-tetrahydrodipicolinate
Step 1 of 1: diaminopimelate dehydrogenase (EC 1.4.1.16). Genes: CFK38_09090 (A0A291GN65)
  meso-2,6-diaminopimelate + NADP(+) + H2O = (S)-2-amino-6-oxoheptanedioate + NH4(+) + NADPH + H(+) [RHEA:13561]

Sub-pathway: LL-2,6-diaminopimelate from (S)-tetrahydrodipicolinate (succinylase route)
Step 1 of 3: 2,3,4,5-tetrahydropyridine-2,6-dicarboxylate N-succinyltransferase (EC 2.3.1.117). Genes: dapD (CFK38_13900, A0A291GQL5)
  (S)-2,3,4,5-tetrahydrodipicolinate + succinyl-CoA + H2O = (S)-2-succinylamino-6-oxoheptanedioate + CoA [RHEA:17325]

Sub-pathway: DL-2,6-diaminopimelate from LL-2,6-diaminopimelate
Step 1 of 1: diaminopimelate epimerase (EC 5.1.1.7). Genes: dapF (CFK38_14190, A0A291GQL6)
  (2S,6S)-2,6-diaminopimelate = meso-2,6-diaminopimelate [RHEA:15393]

Sub-pathway: L-lysine from DL-2,6-diaminopimelate
Step 1 of 1: diaminopimelate decarboxylase (EC 4.1.1.20). Genes: lysA (CFK38_09240, A0A291GN87)
  meso-2,6-diaminopimelate + H(+) = L-lysine + CO2 [RHEA:15101]
